ZNF507: predicted functional interactions
Reactome functional interaction network. Organism: Homo sapiens.

ZNF507 has a predicted functional interaction (classifier score) with CHD6 (0.90), KLF16 (0.88), VEZF1 (0.88), ZNF780B (0.89).